Pathway: Cytosolic DNA-sensing pathway - Tauraco erythrolophus (red-crested turaco)
KEGG pathway teo04623
Organism: Tauraco erythrolophus (red-crested turaco) (Eukaryotes > Animals > Birds > other Neoaves)
Projected from a reference pathway through KEGG orthologs, so not all of it need apply to this organism.
Only part of this genome's gene assignments is listed here.
Class: Organismal Systems > Immune system

Interactions and regulation (reference wiring, genes placed by orthology)
  DNASE2B indirectly inhibits DNA.
  DNA activates CGAS and DDX41.
  DNA indirectly activates RIGI.
  DDX41 activates STING1.
  CGAS induces expression of Cyclic GMP-AMP.
  Cyclic GMP-AMP activates STING1 by binding.
  RIGI activates MAVS.
  MAVS indirectly activates NFKB1.
  MAVS binds STING1.
  NFKB1 induces expression of IL6.
  SAMHD1 indirectly inhibits DNA.
  ADAR indirectly inhibits DNA.
  The complex of ZDHHC1 + STING1 activates TBK1 and IKBKE.
  RIPK1 activates CHUK/IKBKB by phosphorylation.
  CHUK/IKBKB phosphorylates NFKBIA.
  NFKBIA dissociates from NFKB1.
  NFKB1 induces expression of 104382060 [CCL4] and 104382059 [CCL5].
  CASP8 activates CASP3/CASP7.
  CASP3/CASP7 activates GSDME.

Genes
  DNASE2B (104378014): deoxyribonuclease-2-beta [K01158; EC 3.1.22.1]
  CASP3 (104382450): caspase-3 [K02187; EC 3.4.22.56]
  FADD (104370986): FAS-associated death domain protein [K02373]
  NFKB1 (104383994): nuclear factor NF-kappa-B p105 subunit [K02580]
  RIPK1 (104373721): receptor-interacting serine/threonine-protein kinase 1 [K02861; EC 2.7.11.1]
  POLR2K (104384087): DNA-directed RNA polymerases I, II, and III subunit RPABC4 [K03009]
  POLR2E (104375367): DNA-directed RNA polymerases I, II, and III subunit RPABC1 [K03013]
  POLR2F (104379648): DNA-directed RNA polymerases I, II, and III subunit RPABC2 [K03014]
  POLR2H (104375337): DNA-directed RNA polymerases I, II, and III subunit RPABC3 [K03016]
  POLR3A (104369628): DNA-directed RNA polymerase III subunit RPC1 [K03018; EC 2.7.7.6]
  104378740: DNA-directed RNA polymerases I and III subunit RPAC2 [K03020]
  POLR3B (104374825): DNA-directed RNA polymerase III subunit RPC2 [K03021; EC 2.7.7.6]
  POLR3H (104383063): DNA-directed RNA polymerase III subunit RPC8 [K03022]
  POLR3G (104370864): DNA-directed RNA polymerase III subunit RPC7 [K03024]
  POLR3F (104378388): DNA-directed RNA polymerase III subunit RPC6 [K03025]
  POLR1C (104371911): DNA-directed RNA polymerases I and III subunit RPAC1 [K03027]
  CASP7 (104370813): caspase-7-like [K04397; EC 3.4.22.60]
  CASP8 (104375427): caspase-8 [K04398; EC 3.4.22.61]
  CHUK (104380199): LOW QUALITY PROTEIN: inhibitor of nuclear factor kappa-B kinase subunit alpha [K04467; EC 2.7.11.10]
  IL1B (104374678): interleukin 1 beta [K04519]
  NFKBIA (104380131): NF-kappa-B inhibitor alpha [K04734]
  IL6 (104371132): interleukin 6 [K05405]
  TBK1 (104381288): serine/threonine-protein kinase TBK1 [K05410; EC 2.7.11.10]
  104369870: interferon alpha [K05414]
  IL18 (104384226): interleukin 18 [K05482]
  IKBKB (104374606): inhibitor of nuclear factor kappa-B kinase subunit beta [K07209; EC 2.7.11.10]
  IKBKE (104383190): inhibitor of nuclear factor kappa-B kinase subunit epsilon [K07211; EC 2.7.11.10]
  MLKL (104382275): mixed lineage kinase domain-like protein [K08849; EC 2.7.11.1]
  104382059: C-C motif chemokine 5 [K12499]
  RIGI (104380257): probable ATP-dependent RNA helicase DDX58 [K12646; EC 5.6.2.6]
  MAVS (104373556): mitochondrial antiviral-signaling protein [K12648]
  STING1 (104372666): stimulator of interferon genes protein [K12654]
  104382060: C-C motif chemokine 4-like [K12964]
  ADAR (104370056): double-stranded RNA-specific adenosine deaminase [K12968; EC 3.5.4.37]
  DDX41 (104377201): probable ATP-dependent RNA helicase DDX41 [K13116; EC 5.6.2.7]
  POLR3E (104382812): DNA-directed RNA polymerase III subunit RPC5 [K14721]
  G3BP1 (104376993): LOW QUALITY PROTEIN: ras GTPase-activating protein-binding protein 1 [K17265; EC 5.6.2.5, 5.6.2.3]
  CGAS (104384573): cyclic GMP-AMP synthase [K17834; EC 2.7.7.86]
  ZDHHC1 (104382401): LOW QUALITY PROTEIN: probable palmitoyltransferase ZDHHC1 [K20027; EC 2.3.1.225]
  GSDME (104378139): non-syndromic hearing impairment protein 5-like [K22146]
  SAMHD1 (104378618): deoxynucleoside triphosphate triphosphohydrolase SAMHD1 [K22544; EC 3.1.5.-]
